# Protein homeostasis > ubiquitin-proteasome system > 26S proteasome > 19S regulatory particle > ATPase components > regulatory component RPT1

Organism: Salvia bowleyana
Source: MapMan bin assignment (PLAZA 5.0)

Genes assigned to this bin (2):
- SalBow7G1008
- SalBow6G0567

Identifier: 19.2.5.2.1.1
Parent bin: Protein homeostasis > ubiquitin-proteasome system > 26S proteasome > 19S regulatory particle > ATPase components
